Organism: Pseudomonas segetis. Proteins placed by automatic annotation (unreviewed entries).

Member: 2-oxoglutarate/L-arginine monooxygenase/decarboxylase (succinate-forming) (EC 1.14.20.7); 2-oxoglutarate dioxygenase (ethylene-forming) (EC 1.13.12.19). Genes: SAMN05216255_3189 (A0A239GXJ9)
  L-arginine + 2-oxoglutarate + O2 = guanidine + L-glutamate 5-semialdehyde + succinate + CO2 [RHEA:31535]
  2-oxoglutarate + O2 + 2 H(+) = ethene + 3 CO2 + H2O [RHEA:31523]

Pathway: ethylene biosynthesis via 2-oxoglutarate (alkene biosynthesis) in Pseudomonas segetis.
